# Cell cycle organisation > mitosis and meiosis > chromosome segregation > kinetochore proteins

Organism: Citrus clementina
Source: MapMan bin assignment (PLAZA 5.0)

Cell cycle organisation > mitosis and meiosis > chromosome segregation > kinetochore proteins > kinetochore assembly protein (CENP-C) (1):
- LOC18037113 (centromere protein C)

Cell cycle organisation > mitosis and meiosis > chromosome segregation > kinetochore proteins > NDC80 outer kinetochore complex (4):
LOC18056108, LOC18046969, LOC18039443, LOC18051597

Cell cycle organisation > mitosis and meiosis > chromosome segregation > kinetochore proteins > center kinetochore protein (Mis12) (1):
- LOC18047827 (protein MIS12 homolog)

Identifier: 13.3.2.3
Parent bin: Cell cycle organisation > mitosis and meiosis > chromosome segregation
Child terms with annotated genes: Cell cycle organisation > mitosis and meiosis > chromosome segregation > kinetochore proteins > kinetochore assembly protein (CENP-C) (1); Cell cycle organisation > mitosis and meiosis > chromosome segregation > kinetochore proteins > NDC80 outer kinetochore complex (4); Cell cycle organisation > mitosis and meiosis > chromosome segregation > kinetochore proteins > center kinetochore protein (Mis12) (1)
